Clusters of the STRING functional association network
Organism: Monodelphis domestica

Mixed, incl. Transport of nucleotide sugars, and Sugar phosphate transporter domain: SLC35D2, SLC35A3, SLC35G1, SLC35E2B, SLC35E3, SLC35B3, SLC35A2, SLC35B4, RNF217, SLC35B2, SLC35C1, SLC35G2, SLC35D1, FAM117A, SLC35E1, LOC100013176, CHID1, SLC35F6, SLC35F5, ENSMODP00000045608, SLC17A9, SLC35C2, DCXR, TMEM144, C2H1orf141
Transport of nucleotide sugars, and Sugar phosphate transporter domain: SLC35D2, SLC35A3, SLC35G1, SLC35E2B, SLC35B3, SLC35A2, SLC35B4, SLC35B2, SLC35C1, SLC35D1, FAM117A, SLC35E1, CHID1, SLC35F6, ENSMODP00000045608, SLC35C2, TMEM144, C2H1orf141
Sugar phosphate transporter domain, and UDP-N-acetylglucosamine transmembrane transporter activity: SLC35D2, SLC35G1, SLC35E2B, SLC35B4, SLC35B2, SLC35C1, SLC35D1, SLC35E1, SLC35F6, SLC35C2, C2H1orf141
Triose-phosphate Transporter family, and SLC35B1-4/HUT1: SLC35G1, SLC35B4, SLC35B2, SLC35C1, SLC35E1, SLC35C2
Mixed, incl. EIG121-like, and Transmembrane protein 230/134: KIAA1324, TMEM230, PNKD, SLC35D3, HACE1, GPR34
Mixed, incl. Erythrocytes take up oxygen and release carbon dioxide, and SDK interactions: BCAR3, SH2D3C, PRSS57, SDK2, FIBCD1, ZNF516, WFIKKN2, SLC35F2, BICC1, WFIKKN1, SH2D3A, MECOM, F7CAM4_MONDO, APOLD1, PRDM16, SDK1, IGSF11, SLC35F1
SHEP1/BCAR3/NSP1, SH2 domain, and CRT-like, chloroquine-resistance transporter-like: BCAR3, SH2D3C, PRSS57, SLC35F2, SH2D3A
SDK interactions, and CRT-like, chloroquine-resistance transporter-like: SDK2, BICC1, APOLD1, SDK1, SLC35F1
Mixed, incl. HELP motif, and Netrin-1 signaling: EML6, F6PMW0_MONDO, LOC100020293, GALNT2, SLC6A7, ITM2C, EPB41L4A, SLC35A5, GIN1, EFCAB2, ZNF500, AGAP3, ENSMODP00000045817, KIAA1755, EML5, CGGBP1
Mixed, incl. Proline:sodium symporter activity, and HELP motif: EML6, F6PMW0_MONDO, LOC100020293, SLC6A7, EPB41L4A, AGAP3, KIAA1755
Mixed, incl. E2F-DP heterodimerization region, and Yaf2/RYBP C-terminal binding motif: F7BB08_MONDO, SFMBT1, E2F6, L3MBTL2, PCGF6, K7E2T3_MONDO, RYBP, ENSMODP00000042761, YAF2, ENSMODP00000044293, ENSMODP00000044358, MGA
O-glycan processing, and DNA integration: GALNT2, GIN1, EFCAB2, ENSMODP00000045817, CGGBP1
Mixed, incl. Palmitoyltransferase, DHHC domain, and RUN domain: CKAP4, CEMIP2, ZDHHC16, THUMPD3, ZDHHC22, ZC2HC1A, RNF17, TPRA1, ZDHHC14, ZDHHC24, PBDC1, ZDHHC6, PROSER1, NHLRC3, RCBTB1, LACTB, FAM163B, ZDHHC9, RSPRY1, ZDHHC18, ZDHHC21, ZNF800, RUFY4, PPM1L, ZC2HC1B, USF3, ZDHHC19, TMEM121B, SLC17A5, ZDHHC5, F7GLB3_MONDO, MPLKIP, ZDHHC20, F6VLD3_MONDO, GOLGA7B, K7E0R8_MONDO, ZDHHC11, MCF2L2, ZDHHC1, LHFPL3, NRROS, RUFY2, FAM3B, TMPRSS9, ZDHHC13, RUFY3, CCDC106, PPT2, GOLGA7, ZDHHC2, LRRTM2, SETD5, ZDHHC4, SMCO1, TCF20, SLC35E4
Mixed, incl. Palmitoyltransferase, DHHC domain, and Golgin subfamily A member 7/ERF4 family: CEMIP2, ZDHHC16, ZDHHC22, ZC2HC1A, ZDHHC14, ZDHHC24, PBDC1, ZDHHC6, PROSER1, NHLRC3, LACTB, FAM163B, ZDHHC9, ZDHHC18, ZDHHC21, ZNF800, RUFY4, PPM1L, ZC2HC1B, USF3, ZDHHC19, ZDHHC5, F7GLB3_MONDO, MPLKIP, GOLGA7B, ZDHHC11, MCF2L2, ZDHHC1, NRROS, RUFY2, FAM3B, TMPRSS9, ZDHHC13, RUFY3, PPT2, GOLGA7, LRRTM2, ZDHHC4, SMCO1, TCF20
Mixed, incl. Palmitoyltransferase, DHHC domain, and Golgin subfamily A member 7/ERF4 family: ZDHHC16, ZDHHC14, ZDHHC24, PBDC1, ZDHHC6, PROSER1, NHLRC3, LACTB, ZDHHC9, ZDHHC18, ZDHHC21, ZNF800, PPM1L, USF3, ZDHHC19, ZDHHC5, F7GLB3_MONDO, MPLKIP, GOLGA7B, ZDHHC11, MCF2L2, ZDHHC1, NRROS, FAM3B, ZDHHC13, PPT2, GOLGA7, ZDHHC4, SMCO1, TCF20
Palmitoyltransferase, DHHC domain, and Golgin subfamily A member 7/ERF4 family: ZDHHC16, ZDHHC24, PBDC1, ZDHHC6, PROSER1, NHLRC3, ZDHHC9, ZDHHC18, ZDHHC21, ZNF800, USF3, ZDHHC19, ZDHHC5, F7GLB3_MONDO, GOLGA7B, ZDHHC11, ZDHHC1, NRROS, ZDHHC13, PPT2, GOLGA7, ZDHHC4, SMCO1, TCF20
Palmitoyltransferase, DHHC domain, and Golgin subfamily A member 7/ERF4 family: ZDHHC16, ZDHHC24, PBDC1, ZDHHC6, ZDHHC9, ZDHHC18, ZDHHC21, ZDHHC5, GOLGA7B, ZDHHC11, ZDHHC1, ZDHHC13, PPT2, GOLGA7, ZDHHC4
Golgin subfamily A member 7/ERF4 family, and Regulation of protein localization to phagocytic vesicle: ZDHHC9, ZDHHC5, GOLGA7B, ZDHHC11, GOLGA7
Palmitoyltransferase, DHHC domain: ZDHHC16, ZDHHC6, ZDHHC21, ZDHHC13, ZDHHC4
Mixed, incl. Yaf2/RYBP C-terminal binding motif, and Zinc finger, FCS-type: L3MBTL2, PCGF6, RYBP, ENSMODP00000042761, MGA
Mixed, incl. Zinc finger protein 800/341, and NHL repeat: PROSER1, NHLRC3, ZNF800, USF3, F7GLB3_MONDO, TCF20
Mixed, incl. Beta-lactamase, and FAM3 family: ZDHHC14, LACTB, PPM1L, MPLKIP, MCF2L2, FAM3B
Mixed, incl. FAM163 family, and Cell surface hyaluronidase, PANDER-like domain: CEMIP2, ZDHHC22, FAM163B, ZC2HC1B, TMPRSS9, LRRTM2
Mixed, incl. Protein-cysteine S-myristoyltransferase activity, and Lipoma HMGIC fusion partner-like protein: CKAP4, THUMPD3, RNF17, TPRA1, RCBTB1, RSPRY1, TMEM121B, SLC17A5, ZDHHC20, F6VLD3_MONDO, K7E0R8_MONDO, LHFPL3, CCDC106, ZDHHC2, SETD5, SLC35E4
Mixed, incl. Protein-cysteine S-myristoyltransferase activity, and E3 ubiquitin-protein ligase RNF123/RSPRY1-like: CKAP4, RNF17, TPRA1, RCBTB1, RSPRY1, SLC17A5, ZDHHC20, F6VLD3_MONDO, CCDC106, ZDHHC2
Mixed, incl. E3 ubiquitin-protein ligase RNF123/RSPRY1-like, and Sialic acid transport: TPRA1, RCBTB1, RSPRY1, SLC17A5, CCDC106
Mixed, incl. Lipoma HMGIC fusion partner-like protein, and Set3 complex: THUMPD3, TMEM121B, LHFPL3, SETD5, SLC35E4
Mixed, incl. Neuritin family, and GSG1-like: CCDC126, GPNMB, KCNS1, FAM168B, ZBTB14, F7FSD8_MONDO, TGFBI, KRT24-2, LOC103101397, ZDHHC3, ENSMODP00000048326, NRN1, CAPG, TGM7, GSG1L
Mixed, incl. GSG1-like, and PKAT, KLD domain: CCDC126, GPNMB, KCNS1, TGFBI, LOC103101397, ZDHHC3, NRN1, CAPG, TGM7, GSG1L
Mixed, incl. GSG1-like, and PKAT, KLD domain: GPNMB, TGFBI, NRN1, CAPG, GSG1L
MFS transporter superfamily, and Uridine transport: MFSD14B, SLC29A4, MFSD11, ANKRD33B, SVOP, MFSD14A, TBRG1, MFSD10, SLC46A2, SLC49A3, KLF10, LOC100024842, SLC16A12, MFSD6L, SLC28A3, SLC29A2, SLC29A3, CLN6, C5H11orf91, MFSD3, MFSD13A, MFSD1, MFSD8, SVOPL, CLN8, CLN3, SLC2A12, F7BS45_MONDO, SLC28A2, SMAP1, TPP1, SLC29A1, SLC46A1, SLC28A1, MFSD5, MFSD2B, MFSD4B, LOC103101138, R3HCC1, FLI1, MFSD6, SMAP2, MFSD9, ENSMODP00000046384, C11orf49, UNC93A, MFSD12, AGBL3, TMEM26, SPNS2, FBXO3, CLN5, SPNS1
Mixed, incl. Major facilitator superfamily, and Sulfatide binding: MFSD14B, MFSD11, SVOP, MFSD14A, MFSD10, SLC46A2, SLC49A3, LOC100024842, MFSD6L, SLC29A3, CLN6, MFSD3, MFSD13A, MFSD1, MFSD8, SVOPL, CLN8, CLN3, SLC2A12, SMAP1, TPP1, SLC46A1, MFSD5, MFSD2B, MFSD4B, R3HCC1, FLI1, MFSD6, SMAP2, MFSD9, ENSMODP00000046384, C11orf49, UNC93A, MFSD12, AGBL3, SPNS2, CLN5, SPNS1
Mixed, incl. Major facilitator superfamily, and Ion channel regulatory protein, UNC-93: MFSD14B, MFSD11, SVOP, MFSD14A, MFSD10, SLC46A2, SLC49A3, MFSD6L, SLC29A3, MFSD3, MFSD13A, MFSD1, SVOPL, SLC2A12, MFSD5, MFSD2B, MFSD4B, R3HCC1, MFSD6, MFSD9, ENSMODP00000046384, C11orf49, UNC93A, MFSD12, AGBL3, SPNS2, SPNS1
Major facilitator superfamily, and Ion channel regulatory protein, UNC-93: MFSD14B, MFSD11, SVOP, MFSD14A, MFSD10, SLC49A3, MFSD6L, MFSD3, MFSD13A, MFSD1, SLC2A12, MFSD5, MFSD2B, MFSD6, MFSD9, ENSMODP00000046384, C11orf49, UNC93A, MFSD12, SPNS2, SPNS1
Mixed, incl. Tetracycline resistance protein TetA/multidrug resistance protein MdtG, and Protein spinster-like: MFSD14B, MFSD11, SVOP, MFSD14A, MFSD10, MFSD6L, MFSD3, MFSD13A, SLC2A12, MFSD2B, MFSD6, MFSD9, UNC93A, MFSD12, SPNS2, SPNS1
Mixed, incl. Ion channel regulatory protein, UNC-93, and Major facilitator superfamily associated domain: MFSD14B, MFSD11, SVOP, MFSD10, MFSD6L, MFSD13A, MFSD6, MFSD9, UNC93A, MFSD12, SPNS1
Mixed, incl. Transmembrane protein 180, and Ion channel regulatory protein, UNC-93: MFSD11, MFSD10, MFSD13A, MFSD6, MFSD12
Sulfatide binding, and Positive regulation of GTP binding: CLN6, MFSD8, CLN8, CLN3, CLN5
Alpha-2-macroglobulin, TED domain, and Regulation of postsynaptic neurotransmitter receptor activity: NPTX2, CD109, L3MBTL4, K7E368_MONDO, CPAMD8
Mixed, incl. Uridine transport, and ApaG domain: SLC29A4, TBRG1, KLF10, SLC28A3, SLC29A2, C5H11orf91, SLC28A2, SLC29A1, SLC28A1, LOC103101138, FBXO3
